Purine nucleoside salvage in Lujinxingia litoralis

Class: Purine metabolism. Proteins placed by automatic annotation (unreviewed entries).

Other members. Genes: DL240_10150 (A0A328C5C0)
